# Valine, leucine and isoleucine biosynthesis - Empedobacter stercoris
KEGG pathway este00290
Organism: Empedobacter stercoris (Prokaryotes > Bacteria > Bacteroidota > Empedobacter)
Projected from a reference pathway through KEGG orthologs, so not all of it need apply to this organism.
Class: Metabolism > Amino acid metabolism

Leucine biosynthesis, 2-oxoisovalerate => 2-oxoisocaproate (module M00432, complete in this genome):
1) 3-Methyl-2-oxobutanoic acid + Acetyl-CoA => alpha-Isopropylmalate. alpha-Isopropylmalate + CoA <=> Acetyl-CoA + 3-Methyl-2-oxobutanoic acid + H2O (R01213, EC 2.3.3.13). Catalysed by 2-isopropylmalate synthase: HNV03_00910.
2) alpha-Isopropylmalate <=> (2R,3S)-3-Isopropylmalate. alpha-Isopropylmalate <=> 2-Isopropylmaleate + H2O (R03968, EC 4.2.1.33). Catalysed by 3-isopropylmalate/(R)-2-methylmalate dehydratase large subunit: leuC (HNV03_00915); 3-isopropylmalate/(R)-2-methylmalate dehydratase small subunit: leuD (HNV03_00920). Then: (2R,3S)-3-Isopropylmalate <=> 2-Isopropylmaleate + H2O (R04001, EC 4.2.1.33). Catalysed by 3-isopropylmalate/(R)-2-methylmalate dehydratase large subunit: leuC; 3-isopropylmalate/(R)-2-methylmalate dehydratase small subunit: leuD.
3) (2R,3S)-3-Isopropylmalate => 4-Methyl-2-oxopentanoate. (2R,3S)-3-Isopropylmalate + NAD+ <=> (2S)-2-Isopropyl-3-oxosuccinate + NADH + H+ (R04426, EC 1.1.1.85). Catalysed by 3-isopropylmalate dehydrogenase: leuB (HNV03_00925). Then: 4-Methyl-2-oxopentanoate + CO2 <=> (2S)-2-Isopropyl-3-oxosuccinate (R01652). Non-enzymatic.

Isoleucine biosynthesis, pyruvate => 2-oxobutanoate (module M00535, partly present):
1) Pyruvate => (R)-2-Methylmalate. Reaction R07399. No gene is listed for this step.
2) (R)-2-Methylmalate => 2-Methylmaleate. (R)-2-Methylmalate <=> 2-Methylmaleate + H2O (R03896, EC 4.2.1.35). Catalysed by 3-isopropylmalate/(R)-2-methylmalate dehydratase large subunit: leuC; 3-isopropylmalate/(R)-2-methylmalate dehydratase small subunit: leuD.
3) 2-Methylmaleate => D-erythro-3-Methylmalate. 2-Methylmaleate + H2O <=> D-erythro-3-Methylmalate (R03898, EC 4.2.1.35). Catalysed by 3-isopropylmalate/(R)-2-methylmalate dehydratase large subunit: leuC; 3-isopropylmalate/(R)-2-methylmalate dehydratase small subunit: leuD.
4) D-erythro-3-Methylmalate => 2-Oxobutanoate. 2-Oxobutanoate + CO2 + NADH + H+ <=> D-erythro-3-Methylmalate + NAD+ (R00994, EC 1.1.1.85). Catalysed by 3-isopropylmalate dehydrogenase: leuB.

Further reactions:
  3-Methyl-2-oxobutanoic acid => L-Valine. L-Valine + 2-Oxoglutarate <=> 3-Methyl-2-oxobutanoic acid + L-Glutamate (R01214, EC 2.6.1.42). Catalysed by branched-chain amino acid aminotransferase: HNV03_05940, HNV03_09235.
  (S)-3-Methyl-2-oxopentanoic acid => L-Isoleucine. L-Isoleucine + 2-Oxoglutarate <=> (S)-3-Methyl-2-oxopentanoic acid + L-Glutamate (R02199, EC 2.6.1.42). Catalysed by branched-chain amino acid aminotransferase: HNV03_05940, HNV03_09235.
  L-Leucine <=> 4-Methyl-2-oxopentanoate. L-Leucine + 2-Oxoglutarate <=> 4-Methyl-2-oxopentanoate + L-Glutamate (R01090, EC 2.6.1.42). Catalysed by branched-chain amino acid aminotransferase: HNV03_05940, HNV03_09235.

Modules complete in this genome:
  Leucine biosynthesis, 2-oxoisovalerate => 2-oxoisocaproate (M00432)
